Exchange and demand reactions in Candidatus Ishikawaella capsulata Mpkobe
Subsystem of KBase model GCF_000828515.1, a genome-scale metabolic model of Candidatus Ishikawaella capsulata Mpkobe. It holds 24 reactions.

Boundary reactions, extracellular space, leaves the system: CO2; Galactose; Xylose; Spermidine; L-Arabinose; Putrescine.

Boundary reactions, extracellular space, both ways: Co2+; Zn2+; Mg; Cl-; Mn2+; fe3; D-Glucose; NH3; Phosphate; Ca2+; K+; O2; H+; H2O; Cu2+; Sulfate.

Boundary reactions, cytosol, leaves the system: S-Adenosyl-4-methylthio-2-oxobutanoate; Biomass.